Pathway: Peptidoglycan biosynthesis - Flavobacterium cyclinae
KEGG pathway fcc00550
Organism: Flavobacterium cyclinae (Prokaryotes > Bacteria > Bacteroidota > Flavobacterium)
Projected from a reference pathway through KEGG orthologs, so not all of it need apply to this organism.
Class: Metabolism > Glycan biosynthesis and metabolism

Peptidoglycan is a macromolecule made of long aminosugar strands cross-linked by short peptides. It forms the cell wall in bacteria surrounding the cytoplasmic membrane. The glycan strands are typically comprised of repeating N-acetylglucosamine (GlcNAc) and N-acetylmuramic acid (MurNAc) disaccharides. Each MurNAc is linked to a peptide of three to five amino acid residues. Disaccharide subunits are first assembled on the cytoplasmic side of the bacterial membrane on a polyisoprenoid anchor (lipid I and II). Polymerization of disaccharide subunits by transglycosylases and cross-linking of glycan strands by transpeptidases occur on the other side of the membrane. Bacterial cell wall biosynthesis inhibitors form a major class of antibiotics.

## Reactions
  UDP-N-acetyl-alpha-D-glucosamine => UDP-N-acetyl-3-(1-carboxyvinyl)-D-glucosamine. Phosphoenolpyruvate + UDP-N-acetyl-alpha-D-glucosamine <=> UDP-N-acetyl-3-(1-carboxyvinyl)-D-glucosamine + Orthophosphate (R00660, EC 2.5.1.7). Catalysed by UDP-N-acetylglucosamine 1-carboxyvinyltransferase: murA (LOS86_04295).
  UDP-N-acetyl-3-(1-carboxyvinyl)-D-glucosamine => UDP-N-acetylmuramate. UDP-N-acetylmuramate + NAD+ <=> UDP-N-acetyl-3-(1-carboxyvinyl)-D-glucosamine + NADH + H+ (R03191, EC 1.3.1.98). Catalysed by UDP-N-acetylmuramate dehydrogenase: murB (LOS86_03710).
  UDP-N-acetylmuramate => UDP-N-acetylmuramoyl-L-alanine. ATP + UDP-N-acetylmuramate + L-Alanine <=> ADP + Orthophosphate + UDP-N-acetylmuramoyl-L-alanine (R03193, EC 6.3.2.8). Catalysed by UDP-N-acetylmuramate--alanine ligase: murC (LOS86_02710).
  UDP-N-acetylmuramoyl-L-alanine => UDP-N-acetylmuramoyl-L-alanyl-D-glutamate. ATP + UDP-N-acetylmuramoyl-L-alanine + D-Glutamate <=> ADP + Orthophosphate + UDP-N-acetylmuramoyl-L-alanyl-D-glutamate (R02783, EC 6.3.2.9). Catalysed by UDP-N-acetylmuramoylalanine--D-glutamate ligase: murD (LOS86_02695).
  UDP-N-acetylmuramoyl-L-alanyl-gamma-D-glutamyl-L-lysine + D-Alanyl-D-alanine => UDPMurNAc(oyl-L-Ala-D-gamma-Glu-L-Lys-D-Ala-D-Ala). ATP + UDP-N-acetylmuramoyl-L-alanyl-gamma-D-glutamyl-L-lysine + D-Alanyl-D-alanine <=> ADP + Orthophosphate + UDPMurNAc(oyl-L-Ala-D-gamma-Glu-L-Lys-D-Ala-D-Ala) (R04573, EC 6.3.2.10). Catalysed by Alr-MurF fusion protein: LOS86_12905; UDP-N-acetylmuramoyl-tripeptide--D-alanyl-D-alanine ligase: LOS86_11895.
  UDPMurNAc(oyl-L-Ala-D-gamma-Glu-L-Lys-D-Ala-D-Ala) + di-trans,poly-cis-Undecaprenyl phosphate => MurAc(oyl-L-Ala-D-gamma-Glu-L-Lys-D-Ala-D-Ala)-diphospho-undecaprenol. UDPMurNAc(oyl-L-Ala-D-gamma-Glu-L-Lys-D-Ala-D-Ala) + di-trans,poly-cis-Undecaprenyl phosphate <=> UMP + MurAc(oyl-L-Ala-D-gamma-Glu-L-Lys-D-Ala-D-Ala)-diphospho-undecaprenol (R05629, EC 2.7.8.13). Catalysed by phospho-N-acetylmuramoyl-pentapeptide-transferase: mraY (LOS86_02690).
  MurAc(oyl-L-Ala-D-gamma-Glu-L-Lys-D-Ala-D-Ala)-diphospho-undecaprenol => Undecaprenyl-diphospho-N-acetylmuramoyl-(N-acetylglucosamine)-L-alanyl-gamma-D-glutamyl-L-lysyl-D-alanyl-D-alanine. MurAc(oyl-L-Ala-D-gamma-Glu-L-Lys-D-Ala-D-Ala)-diphospho-undecaprenol + UDP-N-acetyl-alpha-D-glucosamine <=> Undecaprenyl-diphospho-N-acetylmuramoyl-(N-acetylglucosamine)-L-alanyl-gamma-D-glutamyl-L-lysyl-D-alanyl-D-alanine + UDP (R05662, EC 2.4.1.227). Catalysed by UDP-N-acetylglucosamine--N-acetylmuramyl-(pentapeptide) pyrophosphoryl-undecaprenol N-acetylglucosamine transferase: murG (LOS86_02705).
  UDP-N-acetylmuramoyl-L-alanyl-D-glutamate => UDP-N-acetylmuramoyl-L-alanyl-gamma-D-glutamyl-meso-2,6-diaminopimelate. ATP + UDP-N-acetylmuramoyl-L-alanyl-D-glutamate + meso-2,6-Diaminoheptanedioate <=> ADP + Orthophosphate + UDP-N-acetylmuramoyl-L-alanyl-gamma-D-glutamyl-meso-2,6-diaminopimelate (R02788, EC 6.3.2.13). Catalysed by UDP-N-acetylmuramoyl-L-alanyl-D-glutamate--2,6-diaminopimelate ligase: LOS86_02685.
  UDP-N-acetylmuramoyl-L-alanyl-gamma-D-glutamyl-meso-2,6-diaminopimelate + D-Alanyl-D-alanine => UDP-N-acetylmuramoyl-L-alanyl-D-glutamyl-6-carboxy-L-lysyl-D-alanyl-D-alanine. ATP + UDP-N-acetylmuramoyl-L-alanyl-gamma-D-glutamyl-meso-2,6-diaminopimelate + D-Alanyl-D-alanine <=> ADP + Orthophosphate + UDP-N-acetylmuramoyl-L-alanyl-D-glutamyl-6-carboxy-L-lysyl-D-alanyl-D-alanine (R04617, EC 6.3.2.10). Catalysed by Alr-MurF fusion protein: LOS86_12905; UDP-N-acetylmuramoyl-tripeptide--D-alanyl-D-alanine ligase: LOS86_11895.
  UDP-N-acetylmuramoyl-L-alanyl-D-glutamyl-6-carboxy-L-lysyl-D-alanyl-D-alanine + di-trans,poly-cis-Undecaprenyl phosphate => Undecaprenyl-diphospho-N-acetylmuramoyl-L-alanyl-D-glutamyl-meso-2,6-diaminopimeloyl-D-alanyl-D-alanine. UDP-N-acetylmuramoyl-L-alanyl-D-glutamyl-6-carboxy-L-lysyl-D-alanyl-D-alanine + di-trans,poly-cis-Undecaprenyl phosphate <=> UMP + Undecaprenyl-diphospho-N-acetylmuramoyl-L-alanyl-D-glutamyl-meso-2,6-diaminopimeloyl-D-alanyl-D-alanine (R05630, EC 2.7.8.13). Catalysed by phospho-N-acetylmuramoyl-pentapeptide-transferase: mraY.
  Undecaprenyl-diphospho-N-acetylmuramoyl-L-alanyl-D-glutamyl-meso-2,6-diaminopimeloyl-D-alanyl-D-alanine => Undecaprenyl-diphospho-N-acetylmuramoyl-(N-acetylglucosamine)-L-alanyl-D-glutamyl-meso-2,6-diaminopimeloyl-D-alanyl-D-alanine. Undecaprenyl-diphospho-N-acetylmuramoyl-L-alanyl-D-glutamyl-meso-2,6-diaminopimeloyl-D-alanyl-D-alanine + UDP-N-acetyl-alpha-D-glucosamine <=> Undecaprenyl-diphospho-N-acetylmuramoyl-(N-acetylglucosamine)-L-alanyl-D-glutamyl-meso-2,6-diaminopimeloyl-D-alanyl-D-alanine + UDP (R05032, EC 2.4.1.227). Catalysed by UDP-N-acetylglucosamine--N-acetylmuramyl-(pentapeptide) pyrophosphoryl-undecaprenol N-acetylglucosamine transferase: murG.
  UDP-N-acetyl-3-(1-carboxyvinyl)-D-glucosamine => UDP-N-acetylmuramate. UDP-N-acetylmuramate + NADP+ <=> UDP-N-acetyl-3-(1-carboxyvinyl)-D-glucosamine + NADPH + H+ (R03192, EC 1.3.1.98). Catalysed by UDP-N-acetylmuramate dehydrogenase: murB.
  D-Alanine <=> D-Alanyl-D-alanine. ATP + 2 D-Alanine <=> ADP + Orthophosphate + D-Alanyl-D-alanine (R01150, EC 6.3.2.4). Catalysed by D-alanine-D-alanine ligase: LOS86_05245.
  trans,trans-Farnesyl diphosphate => di-trans,poly-cis-Undecaprenyl diphosphate. trans,trans-Farnesyl diphosphate + 8 Isopentenyl diphosphate <=> di-trans,poly-cis-Undecaprenyl diphosphate + 8 Diphosphate (R06447, EC 2.5.1.31). Catalysed by undecaprenyl diphosphate synthase: LOS86_02185.
  di-trans,poly-cis-Undecaprenyl diphosphate => di-trans,poly-cis-Undecaprenyl phosphate. di-trans,poly-cis-Undecaprenyl diphosphate + H2O <=> di-trans,poly-cis-Undecaprenyl phosphate + Orthophosphate (R05627, EC 3.6.1.27). Catalysed by undecaprenyl-diphosphatase: LOS86_01465; undecaprenyl-diphosphatase: LOS86_02580.

## Other genes on the map
  mtgA (LOS86_12970): monofunctional biosynthetic peptidoglycan transglycosylase [K03814; EC 2.4.99.28]
  LOS86_00605: transglycosylase domain-containing protein [K05366; EC 2.4.99.28, 3.4.16.4]
  pbpC (LOS86_12670): penicillin-binding protein 1C [K05367; EC 2.4.99.28]
  LOS86_12370: penicillin-binding protein 2 [K05515; EC 3.4.16.4]
  LOS86_02680: transpeptidase family protein [K03587; EC 3.4.16.4]
